A KEGG organism pathway
Organism: Bartonella henselae Houston-1 (Prokaryotes > Bacteria > Alphaproteobacteria > Bartonella)
Derived from the reference map by orthology, which does not show that the pathway is active here.

[Genes]
* mutS (BH01000): DNA mismatch repair protein mutS [K03555]
* mutL (BH02690): DNA mismatch repair protein mutL [K03572]
* uvrD (BH11070): DNA helicase II [K03657; EC 5.6.2.4]
* xseA (BH12220): Exodeoxyribonuclease large subunit [K03601; EC 3.1.11.6]
* xseB (BH04340): Exodeoxyribonuclease small subunit [K03602; EC 3.1.11.6]
* recJ (BH07830): Single-stranded-DNA-specific exonuclease [K07462; EC 3.1.-.-]
* ssb4 (BH10130): Single-strand binding protein (ssb) [K03111]
* ssb3 (BH09470): Single-strand binding protein (ssb) [K03111]
* ssb2 (BH07030): Single-strand binding protein (ssb) [K03111]
* ssb1 (BH03540): Aingle-strand binding protein SSB [K03111]
* dnaE (BH09850): DNA polymerase III alpha subunit [K02337; EC 2.7.7.7]
* dnaN (BH01190): DNA polymerase III, beta chain [K02338; EC 2.7.7.7]
* dnaX (BH02320): DNA polymerase III subunit tau [K02343; EC 2.7.7.7]
* BH16220: hypothetical protein [K02340; EC 2.7.7.7]
* dnaC (BH08470): DNA polymerase III, delta prime subunit [K02341; EC 2.7.7.7]
* dnaQ (BH00050): DNA polymerase III epsilon chain [K02342; EC 2.7.7.7]
* BH05460: hypothetical protein [K02339; EC 2.7.7.7]
* ligA (BH11140): DNA ligase [K01972; EC 6.5.1.2]

The pathway described above: Mismatch repair - Bartonella henselae Houston-1
KEGG pathway bhe03430
Class: Genetic Information Processing > Replication and repair
